EMBL GEMs Tumebacillus flagellatus GST4: Nucleotide Salvage Pathway
Organism: Tumebacillus flagellatus GST4
96 reactions and 66 genes.
The model file names no subsystems; reactions are grouped by the subsystem or pathway that their identifiers have in BiGG, VMH, KEGG or MetaCyc, so a group may be only a fragment of its pathway.

- AMP + ATP ⇌ 2 ADP in the cytosol. Adenylate kinase (EC 2.7.4.3), encoded by WP_038092320.1.
- ATP → CAMP + Diphosphate in the cytosol. Adenylate cyclase (EC 4.6.1.1), encoded by WP_038084434.1 or WP_038094574.1 or WP_081857140.1.
- CAMP + H2O → AMP + H+ in the cytosol. 3',5'-cyclic-nucleotide phosphodiesterase (EC 3.1.4.53), encoded by WP_052036477.1.
- ATP + H+ + H2O → ITP + Ammonium in the cytosol. ATP amine hydrolysis (spontaneous) (EC 3.5.4.18), spontaneous (no gene).
- H2O + ITP → H+ + IDP + Phosphate in the cytosol. Nucleoside-triphosphatase (ITP) (EC 3.6.1.5), encoded by WP_038091738.1.
- H2O + ITP → H+ + IMP + Diphosphate in the cytosol. Nucleoside triphosphate pyrophosphorylase (itp) (EC 3.6.1.8), encoded by WP_038083118.1 or WP_038088252.1.
- H2O + IMP → Inosine + Phosphate in the cytosol. 5'-nucleotidase (IMP) (EC 3.1.3.5), encoded by WP_038085459.1 or WP_052036478.1.
- H2O + Inosine → Hypoxanthine + D-Ribose in the cytosol. Inosine hydrolase (EC 3.2.2.8), encoded by WP_038088229.1.
- H2O + Hypoxanthine + NAD+ → H+ + NADH + Xanthine in the cytosol. Hypoxanthine dehydrogenase (EC 1.17.1.4), encoded by WP_038083582.1 or WP_038083583.1.
- Phosphate + Xanthosine ⇌ Alpha-D-Ribose 1-phosphate + Xanthine in the cytosol. Purine-nucleoside phosphorylase (Xanthosine) (EC 2.4.2.1), encoded by WP_038083981.1 or WP_038090607.1.
- Adenosine + Phosphate ⇌ Adenine + Alpha-D-Ribose 1-phosphate in the cytosol. Purine-nucleoside phosphorylase (Adenosine) (EC 2.4.2.1), encoded by WP_038083981.1 or WP_038090607.1.
- Adenine + H+ + H2O → Hypoxanthine + Ammonium in the cytosol. Adenine deaminase (EC 3.5.4.2), encoded by WP_052036152.1.
- Hypoxanthine + 5-Phospho-alpha-D-ribose 1-diphosphate → IMP + Diphosphate in the cytosol. Hypoxanthine phosphoribosyltransferase (Hypoxanthine) (EC 2.4.2.8), encoded by WP_038087615.1 or WP_038091319.1.
- Inosine + Phosphate ⇌ Hypoxanthine + Alpha-D-Ribose 1-phosphate in the cytosol. Purine-nucleoside phosphorylase (Inosine) (EC 2.4.2.15), encoded by WP_038083981.1 or WP_038090607.1.
- Deoxyinosine + Phosphate ⇌ 2-Deoxy-D-ribose 1-phosphate + Hypoxanthine in the cytosol. Purine-nucleoside phosphorylase (Deoxyinosine) (EC 2.4.2.4), encoded by WP_038083981.1 or WP_038090607.1.
- Deoxyuridine + Phosphate ⇌ 2-Deoxy-D-ribose 1-phosphate + Uracil in the cytosol. Deoxyuridine phosphorylase (EC 2.4.2.4), encoded by WP_038090609.1.
- Deoxyadenosine + Phosphate ⇌ 2-Deoxy-D-ribose 1-phosphate + Adenine in the cytosol. Purine-nucleoside phosphorylase (Deoxyadenosine) (EC 2.4.2.1), encoded by WP_038083981.1 or WP_038090607.1.
- Deoxyguanosine + Phosphate ⇌ 2-Deoxy-D-ribose 1-phosphate + Guanine in the cytosol. Purine-nucleoside phosphorylase (Deoxyguanosine) (EC 2.4.2.4), encoded by WP_038083981.1 or WP_038090607.1.
- Phosphate + Thymidine ⇌ 2-Deoxy-D-ribose 1-phosphate + Thymine in the cytosol. Thymidine phosphorylase (EC 2.4.2.4), encoded by WP_038090609.1.
- Guanine + 5-Phospho-alpha-D-ribose 1-diphosphate → GMP + Diphosphate in the cytosol. Guanine phosphoribosyltransferase (EC 2.4.2.8), encoded by WP_038087615.1 or WP_038090994.1 or WP_038091319.1.
- ATP + GMP ⇌ ADP + GDP in the cytosol. Guanylate kinase (GMP:ATP) (EC 2.7.4.8), encoded by WP_038091762.1.
- GMP + H2O → Guanosine + Phosphate in the cytosol. 5'-nucleotidase (GMP) (EC 3.1.3.5), encoded by WP_038085459.1 or WP_038088629.1 or WP_052036478.1.
- Guanosine + Phosphate ⇌ Guanine + Alpha-D-Ribose 1-phosphate in the cytosol. Purine-nucleoside phosphorylase (Guanosine) (EC 2.4.2.15), encoded by WP_038083981.1 or WP_038090607.1.
- Phosphate + Uridine ⇌ Alpha-D-Ribose 1-phosphate + Uracil in the cytosol. Pyrimidine-nucleoside phosphorylase (uracil) (EC 2.4.2.3), encoded by WP_038090609.1.
- H+ + NADH + O2 + Uracil → NAD+ + Ureidoacrylate peracid in the cytosol. Pyrimidine oxygenase, no gene assigned.
- H2O + Ureidoacrylate peracid → Carbamate + H+ + Peroxyaminoacrylate in the cytosol. Peroxyureidoacrylate hydrolase (EC 3.5.1.110), encoded by WP_038092991.1.
- Carbamate + 2 H+ → CO2 + Ammonium in the cytosol. Carbamate deaminase (EC 4.2.1.104), spontaneous (no gene).
- NADH + Peroxyaminoacrylate → 3-Aminoacrylate + H2O + NAD+ in the cytosol. Peroxyaminoacrylate reductase, encoded by WP_038088315.1.
- 3-Aminoacrylate + H+ + H2O → Malonate semialdehyde + Ammonium in the cytosol. 3-aminoacrylate hydrolase (EC 3.5.1.-), encoded by WP_052036188.1 or WP_081857244.1.
- 5-Phospho-alpha-D-ribose 1-diphosphate + Uracil → Diphosphate + UMP in the cytosol. Uracil phosphoribosyltransferase (EC 2.4.2.9), encoded by WP_038087488.1 or WP_038091648.1.
- H2O + UMP → Phosphate + Uridine in the cytosol. 5'-nucleotidase (UMP) (EC 3.1.3.5), encoded by WP_038085459.1 or WP_038088629.1 or WP_052036478.1 or WP_052036654.1 or WP_081857211.1.
- ATP + Uridine → ADP + H+ + UMP in the cytosol. Uridine kinase  ATPUridine (EC 2.7.1.48), encoded by WP_038083459.1.
- ATP + UMP ⇌ ADP + UDP in the cytosol. UMP kinase (EC 2.7.4.4), encoded by WP_038086485.1 or WP_038086696.1 or WP_038088940.1.
- GTP + Uridine → GDP + H+ + UMP in the cytosol. Uridine kinase (GTP:Uridine) (EC 2.7.1.48), encoded by WP_038083459.1.
- Adenine + 5-Phospho-alpha-D-ribose 1-diphosphate → AMP + Diphosphate in the cytosol. Adenine phosphoribosyltransferase (EC 2.4.2.8), encoded by WP_038090994.1.
- H2O + NAD+ + Xanthine → H+ + NADH + Urate in the cytosol. Xanthine dehydrogenase (EC 1.17.1.4), encoded by WP_038083582.1 or WP_038083583.1.
- 5-Phospho-alpha-D-ribose 1-diphosphate + Xanthine → Diphosphate + Xanthosine 5'-phosphate in the cytosol. Xanthine phosphoribosyltransferase (EC 2.4.2.8), encoded by WP_038092475.1.
- H2O + Xanthosine 5'-phosphate → Phosphate + Xanthosine in the cytosol. 5'-nucleotidase (XMP) (EC 3.1.3.5), encoded by WP_038085459.1 or WP_038088629.1 or WP_052036478.1.
- H2O + Xanthosine → D-Ribose + Xanthine in the cytosol. Xanthosine hydrolase (EC 3.2.2.1), encoded by WP_038088229.1.
- Cytosine + H+ + H2O → Ammonium + Uracil in the cytosol. Cytosine deaminase (EC 3.5.4.1), encoded by WP_038093177.1.
- ATP + CMP ⇌ ADP + CDP in the cytosol. Cytidylate kinase (CMP) (EC 2.7.4.25), encoded by WP_038086485.1.
- ATP + CDP ⇌ ADP + CTP in the cytosol. Nucleoside-diphosphate kinase (ATP:CDP) (EC 2.7.4.6), encoded by WP_038086678.1.
- CTP + H2O → CDP + H+ + Phosphate in the cytosol. Nucleoside-triphosphatase (CTP) (EC 3.6.1.5), encoded by WP_038091738.1.
- CDP + Reduced thioredoxin → DCDP + H2O + Oxidized thioredoxin in the cytosol. Ribonucleoside-diphosphate reductase (CDP) (EC 1.17.4.1), encoded by WP_038083520.1 or WP_038091148.1 or WP_038093765.1.
- ATP + DCMP ⇌ ADP + DCDP in the cytosol. Cytidylate kinase (dCMP) (EC 2.7.4.25), encoded by WP_038086485.1.
- ATP + DCDP ⇌ ADP + DCTP in the cytosol. Nucleoside-diphosphate kinase (ATP:dCDP) (EC 2.7.4.6), encoded by WP_038086678.1.
- DCTP + H2O → DCMP + H+ + Diphosphate in the cytosol. Nucleoside triphosphate pyrophosphorylase (dctp) (EC 3.6.1.65), encoded by WP_038088252.1 or WP_038093413.1 or WP_081857084.1.
- DCMP + H2O → Deoxycytidine + Phosphate in the cytosol. 5'-nucleotidase (dCMP) (EC 3.1.3.89), encoded by WP_038084138.1 or WP_038085459.1 or WP_038088629.1.
- Deoxycytidine + H+ + H2O → Deoxyuridine + Ammonium in the cytosol. Deoxycytidine deaminase (EC 3.5.4.5), encoded by WP_038086221.1.
- ATP + Deoxyuridine → ADP + DUMP + H+ in the cytosol. Deoxyuridine kinase (ATP:Deoxyuridine) (EC 2.7.1.21), encoded by WP_081857101.1.
- DUMP + H2O → Deoxyuridine + Phosphate in the cytosol. 5'-nucleotidase (dUMP) (EC 3.1.3.89), encoded by WP_038084138.1 or WP_038085459.1 or WP_038088629.1 or WP_052036654.1 or WP_081857211.1.
- DUMP + 5,10-Methylenetetrahydrofolate → 7,8-Dihydrofolate + DTMP in the cytosol. Thymidylate synthase (EC 2.1.1.45), encoded by WP_038083240.1.
- ATP + DTMP ⇌ ADP + DTDP in the cytosol. DTMP kinase (EC 2.7.4.9), encoded by WP_038092978.1.
- ATP + DTDP ⇌ ADP + DTTP in the cytosol. Nucleoside-diphosphate kinase (ATP:dTDP) (EC 2.7.4.6), encoded by WP_038086678.1.
- DTTP + H2O → DTMP + H+ + Diphosphate in the cytosol. Nucleoside triphosphate pyrophosphorylase (dttp) (EC 3.6.1.19), encoded by WP_038088252.1.
- DTMP + H2O → Phosphate + Thymidine in the cytosol. 5'-nucleotidase (dTMP) (EC 3.1.3.89), encoded by WP_038084138.1 or WP_038085459.1 or WP_038088629.1 or WP_052036654.1 or WP_081857211.1.
- ATP + Thymidine → ADP + DTMP + H+ in the cytosol. Thymidine kinase (ATP:thymidine) (EC 2.7.1.21), encoded by WP_081857101.1.
- ATP + DUMP ⇌ ADP + DUDP in the cytosol. Uridylate kinase (dUMP) (EC 2.7.4.9), encoded by WP_038086485.1 or WP_038086696.1 or WP_038088940.1.
- ATP + DUDP ⇌ ADP + DUTP in the cytosol. Nucleoside-diphosphate kinase (ATP:dUDP) (EC 2.7.4.6), encoded by WP_038086678.1.
- CTP + H2O → CMP + H+ + Diphosphate in the cytosol. Nucleoside triphosphate pyrophosphorylase (ctp) (EC 3.6.1.8), encoded by WP_038088252.1 or WP_038093413.1 or WP_081857084.1.
- CTP + Reduced thioredoxin → DCTP + H2O + Oxidized thioredoxin in the cytosol. Ribonucleoside triphosphate reductase  CTP (EC 1.17.4.2), encoded by WP_081857033.1.
- 2 GTP → 2 Diphosphate + Cyclic diguanosine monophosphate in the cytosol. Diguanylate cyclase, encoded by WP_038084375.1 or WP_038090908.1 or WP_038091577.1 or WP_038093274.1 or WP_052035847.1 or WP_052036186.1 or WP_052036373.1 or WP_052036550.1 or WP_052036618.1 or WP_081857069.1 or WP_081857172.1 or WP_081857309.1.
- GTP + H+ + H2O → Ammonium + XTP in the cytosol. GTP amine hydrolysis (spontaneous), spontaneous (no gene).
- H2O + XTP → H+ + Diphosphate + Xanthosine 5'-phosphate in the cytosol. Nucleoside triphosphate pyrophosphorylase (xtp) (EC 3.6.1.66), encoded by WP_038083118.1.
- H2O + 5-Phosphoguanylyl(3->5)guanosine → 2 GMP + H+ in the cytosol. Linear diguanylate phosphodiesterase, no gene assigned.
- ATP + GDP ⇌ ADP + GTP in the cytosol. Nucleoside-diphosphate kinase (ATP:GDP) (EC 2.7.4.6), encoded by WP_038086678.1.
- ATP + UDP ⇌ ADP + UTP in the cytosol. Nucleoside-diphosphate kinase (ATP:UDP) (EC 2.7.4.6), encoded by WP_038086678.1.
- H2O + UTP → H+ + Diphosphate + UMP in the cytosol. Nucleoside triphosphate pyrophosphorylase (utp) (EC 3.6.1.8), encoded by WP_038088252.1.
- Reduced thioredoxin + UTP → DUTP + H2O + Oxidized thioredoxin in the cytosol. Ribonucleoside triphosphate reductase  UTP (EC 1.17.4.2), encoded by WP_081857033.1.
- ATP + H+ + Nicotinate D-ribonucleotide ⇌ Deamino-NAD+ + Diphosphate in the cytosol. Nicotinate-nucleotide adenylyltransferase (EC 2.7.7.18), encoded by WP_038083414.1 or WP_081857084.1.
- H2O + UMP → Phosphate + Uridine in the periplasm. 5'-nucleotidase (UMP) (EC 3.1.3.5), encoded by WP_081856890.1.
- CMP + H2O → Cytidine + Phosphate in the cytosol. 5'-nucleotidase (CMP) (EC 3.1.3.91), encoded by WP_038085459.1 or WP_038088629.1 or WP_052036478.1.
- Cytidine + H+ + H2O → Ammonium + Uridine in the cytosol. Cytidine deaminase (EC 3.5.4.5), encoded by WP_038086221.1.
- ATP + Cytidine → ADP + CMP + H+ in the cytosol. ATP:cytidine 5'-phosphotransferase (EC 2.7.1.48), encoded by WP_038083459.1.
- Cytidine + GTP → CMP + GDP + H+ in the cytosol. Cytidine kinase (GTP) (EC 2.7.1.48), encoded by WP_038083459.1.
- AMP + H2O → Adenosine + Phosphate in the cytosol. 5'-nucleotidase (AMP) (EC 3.1.3.5), encoded by WP_038085459.1 or WP_038088629.1 or WP_052036478.1.
- Adenosine + ATP → ADP + AMP + H+ in the cytosol. Adenosine kinase (EC 2.7.1.74), encoded by WP_038094078.1.
- GTP + H2O → GDP + H+ + Phosphate in the cytosol. Nucleoside-triphosphatase (GTP) (EC 3.6.5.6), encoded by WP_038091738.1.
- GTP + H2O → GMP + H+ + Diphosphate in the cytosol. Nucleoside triphosphate pyrophosphorylase (gtp) (EC 3.6.1.8), encoded by WP_038084389.1 or WP_038088252.1 or WP_052036568.1.
- ATP + H2O → AMP + H+ + Diphosphate in the cytosol. Nucleoside triphosphate pyrophosphorylase (atp) (EC 3.6.1.8), encoded by WP_038088252.1.
- ADP + Reduced thioredoxin → DADP + H2O + Oxidized thioredoxin in the cytosol. Ribonucleoside-diphosphate reductase (ADP) (EC 1.17.4.1), encoded by WP_038083520.1 or WP_038091148.1 or WP_038093765.1.
- ATP + DAMP ⇌ ADP + DADP in the cytosol. Deoxyadenylate kinase (EC 2.7.4.3), encoded by WP_038085401.1 or WP_038092320.1.
- ATP + DADP ⇌ ADP + DATP in the cytosol. Nucleoside-diphosphate kinase (ATP:dADP) (EC 2.7.4.6), encoded by WP_038086678.1.
- DATP + H+ + H2O → DITP + Ammonium in the cytosol. DATP amine hydrolysis (spontaneous), spontaneous (no gene).
- DITP + H2O → DIMP + H+ + Diphosphate in the cytosol. Nucleoside triphosphate pyrophosphorylase (ditp) (EC 3.6.1.66), encoded by WP_038083118.1 or WP_038088252.1.
- DIMP + H2O → Deoxyinosine + Phosphate in the cytosol. 5'-nucleotidase (dIMP), encoded by WP_038084138.1.
- DATP + H2O → DAMP + H+ + Diphosphate in the cytosol. Nucleoside triphosphate pyrophosphorylase (datp) (EC 3.6.1.19), encoded by WP_038088252.1.
- DAMP + H2O → Deoxyadenosine + Phosphate in the cytosol. 5'-nucleotidase (dAMP) (EC 3.1.3.89), encoded by WP_038084138.1 or WP_038085459.1 or WP_038088629.1.
- GDP + Reduced thioredoxin → DGDP + H2O + Oxidized thioredoxin in the cytosol. Ribonucleoside-diphosphate reductase (GDP) (EC 1.17.4.1), encoded by WP_038083520.1 or WP_038091148.1 or WP_038093765.1.
- ATP + DGMP ⇌ ADP + DGDP in the cytosol. Deoxyguanylate kinase (dGMP:ATP) (EC 2.7.4.8), encoded by WP_038091762.1.
- ATP + DGDP ⇌ ADP + DGTP in the cytosol. Nucleoside-diphosphate kinase (ATP:dGDP) (EC 2.7.4.6), encoded by WP_038086678.1.
- DGTP + H2O → DGMP + H+ + Diphosphate in the cytosol. Nucleoside triphosphate pyrophosphorylase (dgtp) (EC 3.6.1.19), encoded by WP_038084389.1 or WP_038088252.1 or WP_052036568.1.
- DGMP + H2O → Deoxyguanosine + Phosphate in the cytosol. 5'-nucleotidase (dGMP) (EC 3.1.3.89), encoded by WP_038084138.1 or WP_038085459.1 or WP_038088629.1.
- Reduced thioredoxin + UDP → DUDP + H2O + Oxidized thioredoxin in the cytosol. Ribonucleoside-diphosphate reductase (UDP) (EC 1.17.4.1), encoded by WP_038083520.1 or WP_038091148.1 or WP_038093765.1.
- ATP + Reduced thioredoxin → DATP + H2O + Oxidized thioredoxin in the cytosol. Ribonucleoside triphosphate reductase  ATP (EC 1.17.4.2), encoded by WP_081857033.1.
- GTP + Reduced thioredoxin → DGTP + H2O + Oxidized thioredoxin in the cytosol. Ribonucleoside triphosphate reductase  GTP (EC 1.17.4.2), encoded by WP_081857033.1.